L-phenylalanine biosynthesis in Psychroflexus aurantiacus

Class: Amino-acid biosynthesis. Proteins placed by automatic annotation (unreviewed entries).

Sub-pathway: phenylpyruvate from prephenate
Step 1 of 1: prephenate dehydratase (EC 4.2.1.51). Genes: G3567_01270 (A0A6B3R5T3)
  prephenate + H(+) = 3-phenylpyruvate + CO2 + H2O [RHEA:21648]
